N-acetylmuramate degradation in Vespertiliibacter pulmonis

Class: Amino-sugar metabolism. Proteins placed by automatic annotation (unreviewed entries).

Member: N-acetylmuramic acid 6-phosphate etherase (EC 4.2.1.126). Genes: murQ (EDC46_0615, A0A3N4VSX2)
  N-acetyl-D-muramate 6-phosphate + H2O = N-acetyl-D-glucosamine 6-phosphate + (R)-lactate [RHEA:26410]
